Chorismate biosynthesis in Nitrosomonas oligotropha

Class: Metabolic intermediate biosynthesis. Proteins placed by automatic annotation (unreviewed entries).

Sub-pathway: chorismate from D-erythrose 4-phosphate and phosphoenolpyruvate
Step 1 of 7: 3-deoxy-7-phosphoheptulonate synthase (EC 2.5.1.54). Genes: SAMN05216333_11323 (A0A1H8R245)
  D-erythrose 4-phosphate + phosphoenolpyruvate + H2O = 7-phospho-2-dehydro-3-deoxy-D-arabino-heptonate + phosphate [RHEA:14717]
Step 2 of 7: 3-dehydroquinate synthase (EC 4.2.3.4); shikimate kinase (EC 2.7.1.71). Genes: aroK (SAMN05216333_105126, A0A1H8MKK6)
  7-phospho-2-dehydro-3-deoxy-D-arabino-heptonate = 3-dehydroquinate + phosphate [RHEA:21968]
  shikimate + ATP = 3-phosphoshikimate + ADP + H(+) [RHEA:13121]
Step 3 of 7: 3-dehydroquinate dehydratase (EC 4.2.1.10). Genes: aroQ (SAMN05216333_1078, A0A1H8N7N7)
  3-dehydroquinate = 3-dehydroshikimate + H2O [RHEA:21096]
Step 4 of 7: shikimate dehydrogenase (NADP(+)) (EC 1.1.1.25). Genes: aroE (SAMN05216333_1482, A0A1H8V810)
  shikimate + NADP(+) = 3-dehydroshikimate + NADPH + H(+) [RHEA:17737]
Step 6 of 7: 3-phosphoshikimate 1-carboxyvinyltransferase (EC 2.5.1.19). Genes: aroA (SAMN05216333_108106, A0A1H8P0A1)
  3-phosphoshikimate + phosphoenolpyruvate = 5-O-(1-carboxyvinyl)-3-phosphoshikimate + phosphate [RHEA:21256]
Step 7 of 7: chorismate synthase (EC 4.2.3.5). Genes: aroC (SAMN05216333_12041, A0A1H8SVF3)
  5-O-(1-carboxyvinyl)-3-phosphoshikimate = chorismate + phosphate [RHEA:21020]
